Organism: Bradyrhizobium pachyrhizi. Proteins placed by automatic annotation (unreviewed entries).

Sub-pathway: CMP-3-deoxy-D-manno-octulosonate from 3-deoxy-D-manno-octulosonate and CTP
Step 1 of 1: 3-deoxy-manno-octulosonate cytidylyltransferase (EC 2.7.7.38). Genes: kdsB (GPL21_27840, A0A844SU09)
  3-deoxy-alpha-D-manno-oct-2-ulosonate + CTP = CMP-3-deoxy-beta-D-manno-octulosonate + diphosphate [RHEA:23448]

Pathway: CMP-3-deoxy-D-manno-octulosonate biosynthesis (nucleotide-sugar biosynthesis) in Bradyrhizobium pachyrhizi.
